A KEGG organism pathway
Organism: Bos indicus (zebu cattle) (Eukaryotes > Animals > Mammals > Artiodactyla)
The steps and any description are KEGG's general ones. This genome's genes are matched to them by orthology.

[Interactions and regulation (reference wiring, genes placed by orthology)]
- TNF activates TNFRSF1A.
- TNFRSF1A activates TRADD.
- TRADD binds TRAF2/TRAF5 and RIPK1.
- TRAF2/TRAF5 binds the complex of BIRC3/BIRC2/109555878 [BIRC2_3] + RBCK1/RNF31/SHARPIN.
- The complex of BIRC3/BIRC2/109555878 [BIRC2_3] + RBCK1/RNF31/SHARPIN inhibits RIPK1 by ubiquitination.
- TNFSF10 activates 109563119 [TNFRSF10A_B].
- 109563119 [TNFRSF10A_B] activates RIPK1.
- RBCK1/RNF31/SHARPIN binds BIRC3/BIRC2/109555878 [BIRC2_3] and SPATA2L group (SPATA2L, SPATA2, 109572603 [SPATA2], 109571637 [SPATA2]).
- SPATA2L group activates CYLD.
- CYLD activates RIPK1.
- RIPK1 activates RIPK3 by phosphorylation.
- RIPK3 activates CAMK2G group (CAMK2G, CAMK2D, CAMK2B, CAMK2A), GLUD1, GLUL, PYGB group (PYGB, PYGM, PYGL, 109554068 [PYG]) and MLKL by phosphorylation.
- RIPK3 indirectly activates Calcium cation.
- RIPK3 indirectly activates SMPD1 and MAPK9/MAPK10/MAPK8.
- CAMK2G group indirectly activates the complex of SLC25A31/SLC25A4/109561148 [SLC25A4S] + VDAC1/VDAC2/VDAC3 + PPID.
- MAPK9/MAPK10/MAPK8 indirectly inhibits FTH1/FTL/109577299 [FTL].
- Calcium cation activates PLA2G4A group (PLA2G4A, PLA2G4B, PLA2G4E, PLA2G4D, PLA2G4F) and CAPN1/CAPN2.
- MLKL activates PGAM5 and NLRP3.
- NLRP3 binds the complex of 109578833 [PYCARD] + CASP1.
- PGAM5 activates DNM1L by dephosphorylation.
- FADD binds CASP8.
- CASP8 inhibits CYLD, RIPK1 and RIPK3.
- CFLAR inhibits CASP8.
- The complex of VDAC1/VDAC2/VDAC3 + PPID binds SLC25A31/SLC25A4/109561148 [SLC25A4S].
- FASLG/109570480 [TNFSF6] activates FAS.
- IFNG group (IFNG, 109562847 [IFNA], 109562638 [IFNA], 109562641 [IFNA], 109562644 [IFNA], 109562652 [IFNA], 109562656 [IFNA], 109562659 [IFNA], 109562660 [IFNA], 109562665 [IFNA], 109562668 [IFNA], 109562670 [IFNA], 109562673 [IFNA], 109562852 [IFNB], 109562853 [IFNB], 109562855 [IFNB], 109562667 [IFNB], 109562671 [IFNB], 109562674 [IFNB], 109562675 [IFNB]) activates IFNAR1 group (IFNAR1, IFNAR2, IFNGR1, IFNGR2).
- IFNAR1 group activates JAK1 group (JAK1, JAK2, JAK3, TYK2).
- JAK1 group activates STAT1 group (STAT1, STAT2, STAT3, STAT4, STAT5B, STAT6, 109574089 [STAT5A]).
- STAT1 group induces expression of EIF2AK2 and RIPK1.
- RIPK1 indirectly inhibits SLC25A31/SLC25A4/109561148 [SLC25A4S].
- EIF2AK2 activates RIPK1.
- TLR4 activates TICAM2.
- TICAM2 activates TICAM1.
- TICAM1 activates RIPK3.
- IRF9 binds STAT1 group.
- USP21 activates RIPK1.
- SQSTM1 activates RIPK1.
- HSP90AA1/HSP90AB1 activates RIPK1 and RIPK3.
- ZBP1 activates RIPK3.
- TNFAIP3 inhibits RIPK3.
- PARP1 activates Calcium cation.
- CAPN1/CAPN2 activates BID/109559783 [BID].
- BID/109559783 [BID] activates BAX.
- BAX activates AIFM1.
- TLR3 activates TICAM1.
- BCL2 inhibits BAX.
- HSP90AA1/HSP90AB1 activates MLKL.
- MACROH2A2 group (MACROH2A2, H2AC25, H2AC21, H2AC20, H2AC17, H2AC13, H2AC11, MACROH2A1, H2AZ2, H2AZ1, H2AC6, H2AC4, H2AJ, H2AX, 109555755 [H2A], 109576634 [H2A], 109576637 [H2A], 109576638 [H2A], 109570995 [H2A], 109560108 [H2A], 109555846 [H2A], 109576288 [H2A], 109576900 [H2A], 109576901 [H2A], 109577385 [H2A], 109567444 [H2A], 109577130 [H2A]) binds the complex of AIFM1 + PPIA/109573149 [PPIA].
- CHMP2A group (CHMP2A, CHMP2B, CHMP3, CHMP4A, CHMP4B, CHMP4C, CHMP6, VPS4A, VPS4B, CHMP1B, CHMP1A, CHMP5, CHMP7, 109571639 [CHMP1]) binds MLKL.
- MLKL activates TRPM7.
- CASP1 activates IL1B.

[Genes]
- TNF (109577428): tumor necrosis factor [K03156]
- TNFRSF1A (109559729): tumor necrosis factor receptor superfamily member 1A [K03158]
- TRADD (109572519): tumor necrosis factor receptor type 1-associated DEATH domain protein isoform X1 [K03171]
- TRAF2 (109566626): TNF receptor-associated factor 2 [K03173; EC 2.3.2.27]
- TRAF5 (109570606): TNF receptor-associated factor 5 [K09849]
- RIPK1 (109577264): receptor-interacting serine/threonine-protein kinase 1 [K02861; EC 2.7.11.1]
- 109555878: baculoviral IAP repeat-containing protein 2 isoform X1 [K16060]
- BIRC3 (109568764): baculoviral IAP repeat-containing protein 3 [K16060]
- BIRC2 (109569840): baculoviral IAP repeat-containing protein 2 [K16060]
- RBCK1 (109567335): ranBP-type and C3HC4-type zinc finger-containing protein 1 isoform X1 [K10630; EC 2.3.2.31]
- RNF31 (109564780): E3 ubiquitin-protein ligase RNF31 isoform X1 [K11974; EC 2.3.2.31]
- SHARPIN (109568382): sharpin [K20894]
- 109572603: uncharacterized protein LOC109572603 [K17595]
- 109571637: spermatogenesis-associated protein 2-like protein [K17595]
- SPATA2L (109572818): spermatogenesis-associated protein 2-like protein [K17595]
- SPATA2 (109567540): spermatogenesis-associated protein 2 [K17595]
- CYLD (109572313): ubiquitin carboxyl-terminal hydrolase CYLD isoform X1 [K08601; EC 3.4.19.12]
- FADD (109554562): FAS-associated death domain protein [K02373]
- CASP8 (109569521): caspase-8 [K04398; EC 3.4.22.61]
- CFLAR (109569493): CASP8 and FADD-like apoptosis regulator isoform X1 [K04724]
- RIPK3 (109564762): receptor-interacting serine/threonine-protein kinase 3 isoform X1 [K08847; EC 2.7.11.1]
- CAMK2G (109553698): calcium/calmodulin-dependent protein kinase type II subunit gamma isoform X1 [K04515; EC 2.7.11.17]
- CAMK2D (109560236): calcium/calmodulin-dependent protein kinase type II subunit delta isoform X1 [K04515; EC 2.7.11.17]
- CAMK2B (109557541): calcium/calmodulin-dependent protein kinase type II subunit beta isoform X1 [K04515; EC 2.7.11.17]
- CAMK2A (109562200): calcium/calmodulin-dependent protein kinase type II subunit alpha [K04515; EC 2.7.11.17]
- 109561148: solute carrier family 25 (mitochondrial adenine nucleotide translocator), member 4/5/6/31 [K05863]
- SLC25A31 (109571027): ADP/ATP translocase 4 isoform X1 [K05863]
- SLC25A4 (109553455): ADP/ATP translocase 1 [K05863]
- PPID (109571170): peptidyl-prolyl cis-trans isomerase D [K05864; EC 5.2.1.8]
- VDAC1 (109562011): voltage-dependent anion-selective channel protein 1 [K05862]
- VDAC2 (109553821): voltage-dependent anion-selective channel protein 2 [K15040]
- VDAC3 (109553397): voltage-dependent anion-selective channel protein 3 [K15041]
- GLUD1 (109553786): glutamate dehydrogenase 1, mitochondrial [K00261; EC 1.4.1.3]
- GLUL (109570357): glutamine synthetase [K01915; EC 6.3.1.2]
- PYGB (109567623): glycogen phosphorylase, brain form [K00688; EC 2.4.1.1]
- 109554068: glycogen phosphorylase, muscle form [K00688; EC 2.4.1.1]
- PYGM (109554069): glycogen phosphorylase, muscle form-like [K00688; EC 2.4.1.1]
- PYGL (109565026): glycogen phosphorylase, liver form isoform X1 [K00688; EC 2.4.1.1]
- MAPK9 (109561331): mitogen-activated protein kinase 9 isoform X1 [K04440; EC 2.7.11.24]
- MAPK10 (109560650): mitogen-activated protein kinase 10 isoform X1 [K04440; EC 2.7.11.24]
- MAPK8 (109553773): mitogen-activated protein kinase 8 isoform X1 [K04440; EC 2.7.11.24]
- FTH1 (109554491): ferritin heavy chain [K00522; EC 1.16.3.1]
- FTL (109571972): ferritin light chain [K13625]
- 109577299: ferritin light chain [K13625]
- FTL (109572215): ferritin light chain [K13625]
- PLA2G4A (109570696): cytosolic phospholipase A2 [K16342; EC 3.1.1.4]
- PLA2G4B (109564977): cytosolic phospholipase A2 beta [K16342; EC 3.1.1.4]
- PLA2G4E (109564980): cytosolic phospholipase A2 epsilon [K16342; EC 3.1.1.4]
- PLA2G4D (109564981): cytosolic phospholipase A2 delta [K16342; EC 3.1.1.4]
- PLA2G4F (109564982): cytosolic phospholipase A2 zeta [K16342; EC 3.1.1.4]
- 109574003: arachidonate 15-lipoxygenase isoform X1 [K00460; EC 1.13.11.33]
- CAPN1 (109554508): calpain-1 catalytic subunit [K01367; EC 3.4.22.52]
- CAPN2 (109570370): calpain-2 catalytic subunit [K03853; EC 3.4.22.53]
- SMPD1 (109569729): sphingomyelin phosphodiesterase [K12350; EC 3.1.4.12]
- MLKL (109573003): mixed lineage kinase domain-like protein [K08849; EC 2.7.11.1]
- PGAM5 (109571145): serine/threonine-protein phosphatase PGAM5, mitochondrial isoform X1 [K15637; EC 3.1.3.16]
- DNM1L (109559542): dynamin-1-like protein [K17065; EC 3.6.5.5]
- NLRP3 (109561926): NACHT, LRR and PYD domains-containing protein 3 isoform X1 [K12800]
- 109578833: apoptosis-associated speck-like protein containing a CARD [K12799]
- CASP1 (109570010): caspase-1 [K01370; EC 3.4.22.36]
- IL1B (109566133): interleukin-1 beta [K04519]
- CHMP2A (109571628): charged multivesicular body protein 2a [K12191]
- CHMP2B (109562036): charged multivesicular body protein 2b [K12192]
- CHMP3 (109566154): charged multivesicular body protein 3 [K12193]
- CHMP4A (109564774): charged multivesicular body protein 4a [K12194]
- CHMP4B (109567684): charged multivesicular body protein 4b [K12194]
- CHMP4C (109568621): charged multivesicular body protein 4c [K24782]
- CHMP6 (109573754): charged multivesicular body protein 6 [K12195]
- VPS4A (109571987): vacuolar protein sorting-associated protein 4A isoform X1 [K12196]
- VPS4B (109577861): vacuolar protein sorting-associated protein 4B [K12196]
- CHMP1B (109577814): charged multivesicular body protein 1b [K12197]
- 109571639: charged multivesicular body protein 1a-like [K12197]
- CHMP1A (109572807): charged multivesicular body protein 1a [K12197]
- CHMP5 (109563172): charged multivesicular body protein 5 [K12198]
- CHMP7 (109563122): charged multivesicular body protein 7 [K15053]
- TRPM7 (109565130): transient receptor potential cation channel subfamily M member 7 isoform X1 [K04982; EC 2.7.11.1]
- IL1A (109566132): interleukin-1 alpha [K04383]
- IL33 (109562893): interleukin-33 [K12967]
- HMGB1 (109566810): high mobility group protein B1 [K10802]
- 109570634: high mobility group protein B1-like [K10802]
- TNFSF10 (109558018): tumor necrosis factor ligand superfamily member 10 isoform X1 [K04721]
- 109563119: tumor necrosis factor receptor superfamily member 10B-like isoform X1 [K04722]
- 109570480: tumor necrosis factor ligand superfamily member 6 [K04389]
- FASLG (109570785): tumor necrosis factor ligand superfamily member 6 [K04389]
- FAS (109579171): tumor necrosis factor receptor superfamily member 6 [K04390]
- 109562847: interferon alpha-H [K05414]
- 109562638: interferon alpha-G-like [K05414]
- 109562641: LOW QUALITY PROTEIN: interferon alpha-1-like [K05414]
- 109562644: interferon alpha-F [K05414]
- 109562652: interferon alpha-A [K05414]
- 109562656: interferon alpha-H-like [K05414]
- 109562659: interferon alpha-H-like [K05414]
- 109562660: interferon alpha-H-like [K05414]
- 109562665: interferon alpha-B-like [K05414]
- 109562668: interferon alpha-2-like [K05414]
- 109562670: interferon alpha-2-like [K05414]
- 109562673: interferon alpha-3-like [K05414]
- 109562852: interferon beta-2-like [K05415]
- 109562853: interferon beta-1-like [K05415]
- 109562855: interferon beta-1 [K05415]
- 109562667: LOW QUALITY PROTEIN: interferon beta-3-like [K05415]
- 109562671: interferon beta-2-like [K05415]
- 109562674: interferon beta-2 [K05415]
- 109562675: interferon beta-2-like [K05415]
- IFNG (109558719): interferon gamma [K04687]
- IFNAR1 (109570535): interferon alpha/beta receptor 1 [K05130]
- IFNAR2 (109572614): interferon alpha/beta receptor 2 isoform X1 [K05131]
- IFNGR1 (109563984): interferon gamma receptor 1 [K05132]
- IFNGR2 (109569763): interferon gamma receptor 2 [K05133]
- JAK1 (109556202): LOW QUALITY PROTEIN: tyrosine-protein kinase JAK1 [K11217; EC 2.7.10.2]
- JAK2 (109562906): tyrosine-protein kinase JAK2 isoform X1 [K04447; EC 2.7.10.2]
- JAK3 (109561426): tyrosine-protein kinase JAK3 [K11218; EC 2.7.10.2]
- TYK2 (109561587): non-receptor tyrosine-protein kinase TYK2 [K11219; EC 2.7.10.2]
- STAT1 (109568771): signal transducer and activator of transcription 1-alpha/beta [K11220]
- STAT2 (109559357): signal transducer and activator of transcription 2 [K11221]
- STAT3 (109573817): signal transducer and activator of transcription 3 isoform X1 [K04692]
- STAT4 (109575487): signal transducer and activator of transcription 4 [K11222]
- 109574089: signal transducer and activator of transcription 5A-like [K11223]
- STAT5B (109573773): signal transducer and activator of transcription 5B isoform X1 [K11224]
- STAT6 (109559334): signal transducer and activator of transcription 6 [K11225]
- IRF9 (109564781): interferon regulatory factor 9 isoform X1 [K04693]
- EIF2AK2 (109565977): interferon-induced, double-stranded RNA-activated protein kinase [K16195; EC 2.7.11.1]
- TLR4 (109563399): toll-like receptor 4 isoform X1 [K10160]
- TICAM2 (109564619): TIR domain-containing adapter molecule 2 [K05409]
- TICAM1 (109561728): TIR domain-containing adapter molecule 1 [K05842]
- TLR3 (109553388): toll-like receptor 3 isoform X1 [K05401]
- ZBP1 (109567302): Z-DNA-binding protein 1 isoform X1 [K12965]
- USP21 (109578319): ubiquitin carboxyl-terminal hydrolase 21 isoform X1 [K21634; EC 3.4.19.12]
- SQSTM1 (109561336): sequestosome-1 [K14381]
- HSP90AA1 (109575457): heat shock protein HSP 90-alpha [K04079]
- HSP90AB1 (109577125): heat shock protein HSP 90-beta [K04079]
- TNFAIP3 (109563985): tumor necrosis factor alpha-induced protein 3 [K11859; EC 3.4.19.12]
- PARP1 (109570525): poly [ADP-ribose] polymerase 1 isoform X1 [K24070; EC 2.4.2.30]
- BID (109559782): BH3 interacting domain death agonist [K04726]
- 109559783: BH3 interacting domain death agonist [K04726]
- BAX (109571977): apoptosis regulator BAX [K02159]
- BAX (109571778): apoptosis regulator BAX [K02159]
- AIFM1 (109555268): apoptosis-inducing factor 1, mitochondrial [K04727; EC 1.-.-.-]
- MACROH2A2 (109553840): core histone macro-H2A.2 [K11251]
- H2AC25 (109561360): histone H2A type 3 [K11251]
- H2AC21 (109555711): histone H2A type 2-B [K11251]
- H2AC20 (109555722): histone H2A type 2-C [K11251]
- 109555755: histone H2A type 2-A [K11251]
- H2AC17 (109576633): histone H2A type 1 [K11251]
- 109576634: histone H2A type 1-D [K11251]
- H2AC13 (109576635): histone H2A type 1-like [K11251]
- H2AC11 (109576636): histone H2A type 1 [K11251]
- 109576637: histone H2A type 1-H [K11251]
- 109576638: histone H2A type 1-J [K11251]
- MACROH2A1 (109562035): core histone macro-H2A.1 isoform X1 [K11251]
- H2AZ2 (109557533): histone H2A.V [K11251]
- H2AZ1 (109560306): histone H2A.Z [K11251]
- 109570995: histone H2A type 3-like [K11251]
- 109560108: histone H2A type 2-A-like [K11251]
- 109555846: histone H2A type 2-A-like [K11251]
- 109576288: histone H2A type 1-like [K11251]
- H2AC6 (109576898): histone H2A type 1-C [K11251]
- H2AC4 (109576899): histone H2A type 1 [K11251]
- 109576900: histone H2A type 1 [K11251]
- 109576901: histone H2A type 1-like [K11251]
- H2AJ (109559626): histone H2A.J [K11251]
- 109577385: histone H2A type 1-like [K11251]
- 109567444: histone H2A type 1-like [K11251]
- 109577130: histone H2A type 1-A [K11251]
- H2AX (109569701): histone H2AX [K11251]
- 109573149: peptidyl-prolyl cis-trans isomerase A-like [K03767; EC 5.2.1.8]
- PPIA (109557534): peptidyl-prolyl cis-trans isomerase A isoform X1 [K03767; EC 5.2.1.8]
- BCL2 (109577782): apoptosis regulator Bcl-2 isoform X1 [K02161]

[Compounds on the reference map, across all species]
ATP; Hydrogen peroxide; Calcium cation; N-Acylsphingosine; Arachidonate; Magnesium cation; Sphingosine; Sphingomyelin; N-Methyl-N'-nitro-N-nitrosoguanidine; Hydroxyl radical

This pathway is Necroptosis - Bos indicus (zebu cattle).
KEGG pathway biu04217
Class: Cellular Processes > Cell growth and death

Necroptosis is a programmed form of necrosis. It can be initiated by different stimuli, such as tumor necrosis factor (TNF), TNF-related apoptosis-inducing ligand (TRAIL), Fas ligand (FasL), interferon (IFN), LPS, viral DNA or RNA, DNA-damage agent and requires the kinase activity of receptor-interacting protein 1 (RIPK1) and RIPK3. Its execution involves ROS generation, calcium overload, the opening of the mitochondrial permeability transition pore, mitochondrial fission, inflammatory response and chromatinolysis. Necroptosis participates in many pathogenesis of diseases, including neurological diseases, retinal disorders, acute kidney injury, inflammatory diseases and microbial infections.

[Related pathways]
- Alanine, aspartate and glutamate metabolism; Apoptosis; TNF signaling pathway; Glucagon signaling pathway
